Organism: Marchantia polymorpha
Source: MapMan bin assignment (MapMan store resource 538)

Genes assigned to this bin (1):
- mapoly0004s0201

MapMan bin: Protein homeostasis > ubiquitin-proteasome system > ubiquitin-fold protein deconjugation > UFM deconjugation > UFM1-specific protease
Identifier: 19.2.3.4.1
Parent bin: Protein homeostasis > ubiquitin-proteasome system > ubiquitin-fold protein deconjugation > UFM deconjugation
